Organism: Chara braunii
Source: MapMan bin assignment (PLAZA 5.0)

Genes assigned to this bin (1):
- CBR_g23347

MapMan bin: Carbohydrate metabolism > starch metabolism > granule initiation > initiation factor (PTST2)
Identifier: 3.2.1.1
Parent bin: Carbohydrate metabolism > starch metabolism > granule initiation
